5-phospho-alpha-D-ribose 1-diphosphate biosynthesis in Jiangella aurantiaca

Class: Metabolic intermediate biosynthesis. Proteins placed by automatic annotation (unreviewed entries).

Sub-pathway: 5-phospho-alpha-D-ribose 1-diphosphate from D-ribose 5-phosphate (route I)
Step 1 of 1: ribose-phosphate diphosphokinase (EC 2.7.6.1). Genes: prs (E1262_07250, A0A4R5ALD0)
  D-ribose 5-phosphate + ATP = 5-phospho-alpha-D-ribose 1-diphosphate + AMP + H(+) [RHEA:15609]
